Folate biosynthesis in Erwiniaceae bacterium PD-1

Genome GCA_013285385.1 (Gammaproteobacteria); 7 of 9 orthologous groups present.

- FolE, GTP cyclohydrolase I (COG0302; EC 3.5.4.16): PMPD1_2904 (QKJ87841.1, 221 aa)
  GTP + H2O = 7,8-dihydroneopterin 3'-triphosphate + formate + H(+)
- NIF3, GTP cyclohydrolase II (COG0327; EC 3.5.4.16): PMPD1_1440 (QKJ86397.1, 247 aa)
  GTP + H2O = 7,8-dihydroneopterin 3'-triphosphate + formate + H(+)
- FolB, Dihydroneopterin aldolase (COG1539; EC 4.1.2.25): PMPD1_3814 (QKJ88725.1, 119 aa)
  7,8-dihydroneopterin = 6-hydroxymethyl-7,8-dihydropterin + glycolaldehyde
- FolK, 7,8-dihydro-6-hydroxymethylpterin-pyrophosphokinase (COG0801; EC 2.7.6.3): PMPD1_0922 (QKJ85891.1, 159 aa)
  6-hydroxymethyl-7,8-dihydropterin + ATP = (7,8-dihydropterin-6-yl)methyl diphosphate + AMP + H(+)
- FolP, Dihydropteroate synthase (COG0294; EC 2.5.1.15): PMPD1_0512 (QKJ85488.1, 277 aa)
  (7,8-dihydropterin-6-yl)methyl diphosphate + 4-aminobenzoate = 7,8-dihydropteroate + diphosphate
- FolC, Folylpolyglutamate synthase/Dihydrofolate synthase (COG0285; EC 6.3.2.12;EC 6.3.2.17): PMPD1_3027 (QKJ87960.1, 422 aa)
  7,8-dihydropteroate + L-glutamate + ATP = 7,8-dihydrofolate + ADP + phosphate + H(+); (6S)-5,6,7,8-tetrahydrofolyl-(gamma-L-Glu)(n) + L-glutamate + ATP = (6S)-5,6,7,8-tetrahydrofolyl-(gamma-L-Glu)(n+1) + ADP + phosphate + H(+)
- FolA, Dihydrofolate reductase (COG0262; EC 1.5.1.3): PMPD1_0818 (QKJ85790.1, 160 aa), PMPD1_2177 (QKJ87122.1, 213 aa)
  (6S)-5,6,7,8-tetrahydrofolate + NADP(+) = 7,8-dihydrofolate + NADPH + H(+)
Not found in this genome: FolE2 (COG1469), PhoA (COG1785)
